SRR22360834_bin.10 (ParkinsonLab/Chicken_microbiome): even iso-branched-chain fatty acid biosynthesis
Organism: Candidatus Heritagella intestinalis
25 reactions and 5 genes.

1. L-Leucine:2-oxoglutarate aminotransferase (rxn00806_c0), EC 2.6.1.6, 2.6.1.42
   2-Oxoglutarate + L-Leucine ⇌ L-Glutamate + 4MOP  (cytosol)
   Genes: k141_7424_2662_3840

2. L-Valine:2-oxoglutarate aminotransferase (rxn00903_c0), EC 2.6.1.6, 2.6.1.42
   2-Oxoglutarate + L-Valine ⇌ L-Glutamate + 3-Methyl-2-oxobutanoate  (cytosol)
   Genes: k141_7424_2662_3840

3. L-Isoleucine:2-oxoglutarate aminotransferase (rxn01575_c0), EC 2.6.1.6, 2.6.1.42
   2-Oxoglutarate + L-Isoleucine ⇌ L-Glutamate + 3MOP  (cytosol)
   Genes: k141_7424_2662_3840

4. Butyryl-[acyl-carrier protein]:malonyl-CoA C-acyltransferase(decarboxylating, oxoacyl- and enoyl-reducing) (rxn05322_c0), EC 1.3.1.9
   H+ + NADH + But-2-enoyl-[acyl-carrier protein] → NAD + Butyryl-ACP  (cytosol)
   Genes: k141_30584_3723_2785

5. butyryl-[acyl-carrier protein]:malonyl-[acyl-carrier-protein] C-acyltransferase (decarboxylating) (rxn05346_c0), EC 2.3.1.179, 2.3.1.41
   H+ + Butyryl-ACP + Malonyl-acyl-carrierprotein- → CO2 + ACP + 3-Oxohexanoyl-[acp]  (cytosol)
   Genes: k141_30584_1024_2 or k141_40982_862_2

6. Tetradecanoyl-[acyl-carrier protein]:malonyl-CoA C-acyltransferase(decarboxylating, oxoacyl- and enoyl-reducing) (rxn05323_c0), EC 1.3.1.9
   H+ + NADH + (2E)-Tetradecenoyl-[acp] → NAD + Myristoyl-ACP  (cytosol)
   Genes: k141_30584_3723_2785

7. Tetradecanoyl-[acyl-carrier protein]:malonyl-[acyl-carrier-protein] C-acyltransferase (decarboxylating) (rxn05344_c0), EC 2.3.1.179, 2.3.1.41
   H+ + Myristoyl-ACP + Malonyl-acyl-carrierprotein- → CO2 + ACP + 3-oxohexadecanoyl-acp  (cytosol)
   Genes: k141_30584_1024_2 or k141_40982_862_2

8. Dodecanoyl-[acyl-carrier protein]:malonyl-CoA C-acyltransferase(decarboxylating, oxoacyl- and enoyl-reducing) (rxn05324_c0), EC 1.3.1.9
   H+ + NADH + (2E)-Dodecenoyl-[acp] → NAD + Dodecanoyl-ACP  (cytosol)
   Genes: k141_30584_3723_2785

9. dodecanoyl-[acyl-carrier-protein]:malonyl-[acyl-carrier-protein] C-acyltransferase (decarboxylating) (rxn05345_c0), EC 2.3.1.179, 2.3.1.41
   H+ + Dodecanoyl-ACP + Malonyl-acyl-carrierprotein- → CO2 + ACP + 3-oxotetradecanoyl-acp  (cytosol)
   Genes: k141_30584_1024_2 or k141_40982_862_2

10. Dodecanoyl-[acyl-carrier-protein] hydrolase (rxn06556_c0), EC 3.1.2.21
   H2O + Dodecanoyl-ACP → H+ + ACP + ddca  (cytosol)
   Genes: k141_14324_2469_4067

11. Octanoyl-[acyl-carrier protein]:malonyl-CoA C-acyltransferase(decarboxylating, oxoacyl- and enoyl-reducing) (rxn05325_c0), EC 1.3.1.9
   H+ + NADH + (2E)-Octenoyl-[acp] → NAD + Octanoyl-ACP  (cytosol)
   Genes: k141_30584_3723_2785

12. Octanoyl-[acyl-carrier protein]:malonyl-[acyl-carrier-protein] C-acyltransferase (decarboxylating) (rxn05343_c0), EC 2.3.1.179, 2.3.1.41
   H+ + Octanoyl-ACP + Malonyl-acyl-carrierprotein- → CO2 + 3-oxodecanoyl-acp + ACP  (cytosol)
   Genes: k141_30584_1024_2 or k141_40982_862_2

13. Hexanoyl-[acyl-carrier protein]:malonyl-CoA C-acyltransferase(decarboxylating, oxoacyl- and enoyl-reducing) (rxn05326_c0), EC 1.3.1.9
   H+ + NADH + (2E)-Hexenoyl-[acp] → NAD + Hexanoyl-ACP  (cytosol)
   Genes: k141_30584_3723_2785

14. hexanoyl-[acyl-carrier protein]:malonyl-[acyl-carrier-protein] C-acyltransferase (decarboxylating) (rxn05350_c0), EC 2.3.1.179, 2.3.1.41
   H+ + Hexanoyl-ACP + Malonyl-acyl-carrierprotein- → CO2 + ACP + 3-oxooctanoyl-acp  (cytosol)
   Genes: k141_30584_1024_2 or k141_40982_862_2

15. Decanoyl-[acyl-carrier protein]:malonyl-CoA C-acyltransferase(decarboxylating, oxoacyl- and enoyl-reducing) (rxn05327_c0), EC 1.3.1.9
   H+ + NADH + (2E)-Decenoyl-[acp] → NAD + Decanoyl-ACP  (cytosol)
   Genes: k141_30584_3723_2785

16. Decanoyl-[acyl-carrier protein]:malonyl-[acyl-carrier-protein] C-acyltransferase (decarboxylating) (rxn05348_c0), EC 2.3.1.179, 2.3.1.41
   H+ + Decanoyl-ACP + Malonyl-acyl-carrierprotein- → CO2 + ACP + 3-oxododecanoyl-acp  (cytosol)
   Genes: k141_30584_1024_2 or k141_40982_862_2

17. Hexadecanoyl-[acyl-carrier protein]:malonyl-CoA C-acyltransferase(decarboxylating, oxoacyl- and enoyl-reducing) (rxn05328_c0), EC 1.3.1.9
   H+ + NADH + (2E)-Hexadecenoyl-[acp] → NAD + hexadecanoyl-acp  (cytosol)
   Genes: k141_30584_3723_2785

18. Acyl-[acyl-carrier-protein]:malonyl-[acyl-carrier-protein] C-acyltransferase (decarboxylating) (rxn05347_c0), EC 2.3.1.179, 2.3.1.41
   H+ + Malonyl-acyl-carrierprotein- + Acetyl-ACP → CO2 + ACP + Acetoacetyl-ACP  (cytosol)
   Genes: k141_30584_1024_2 or k141_40982_862_2

19. acyl-[acyl-carrier-protein]:NAD+ oxidoreductase (rxn05994_c0), EC 1.3.1.9
   H+ + NADH + trans-2,3-Dehydroacyl-[acyl-carrier protein] → NAD + Acyl-[acyl-carrier protein]  (cytosol)
   Genes: k141_30584_3723_2785

20. rxn07579 (rxn07579_c0), EC 1.3.1.9
   H+ + NADH + (2E)-Octadecenoyl-[acp] → NAD + Stearoyl-[acyl-carrier protein]  (cytosol)
   Genes: k141_30584_3723_2785

21. enoyl-[acyl-carrier-protein] reductase (NADH) (n-C12:1) (rxn08386_c0), EC 1.3.1.9
   H+ + NADH + trans-3-cis-5-dodecenoyl-[acyl-carrier protein] ⇌ NAD + cis-dodec-5-enoyl-[acyl-carrier protein]  (cytosol)
   Genes: k141_30584_3723_2785

22. enoyl-[acyl-carrier-protein] reductase (NADH) (n-C14:1) (rxn08390_c0), EC 1.3.1.9
   H+ + NADH + trans-3-cis-7-myristoleoyl-[acyl-carrier protein] ⇌ NAD + Tetradecenoyl-ACP  (cytosol)
   Genes: k141_30584_3723_2785

23. trans hexadecenoyl-[acp] reductase (rxn08392_c0), EC 1.3.1.9
   H+ + NADH + (2E)-Hexadecenoyl-[acp] → NAD + Palmitoyl-ACP  (cytosol)
   Genes: k141_30584_3723_2785

24. enoyl-[acyl-carrier-protein] reductase (NADH) (n-C16:1) (rxn08394_c0), EC 1.3.1.9
   H+ + NADH + trans-3-cis-9-palmitoleoyl-[acyl-carrier protein] ⇌ NAD + Hexadecenoyl-ACP  (cytosol)
   Genes: k141_30584_3723_2785

25. enoyl-[acyl-carrier-protein] reductase (NADH) (n-C18:1) (rxn08398_c0), EC 1.3.1.9
   H+ + NADH + trans-3-cis-11-vacceoyl-[acyl-carrier protein] ⇌ NAD + Octadecenoyl-ACP  (cytosol)
   Genes: k141_30584_3723_2785